L-cysteine biosynthesis in Brenthis ino

Class: Amino-acid biosynthesis. Proteins placed by automatic annotation (unreviewed entries).

Sub-pathway: L-cysteine from L-homocysteine and L-serine
Step 1 of 2: cystathionine beta-synthase (EC 4.2.1.22). Genes: BINO364_LOCUS13529 (A0A8J9VQT9)
  L-homocysteine + L-serine = L,L-cystathionine + H2O [RHEA:10112]

Not placed at a step:
Other members. Genes: BINO364_LOCUS12795 (A0A8J9V910)
